Organism: Thiohalocapsa marina. Proteins placed by automatic annotation (unreviewed entries).

Sub-pathway: XMP from IMP
Step 1 of 1: IMP dehydrogenase (EC 1.1.1.205). Genes: guaB (F2Q65_12160, A0A5M8FHU3)
  IMP + NAD(+) + H2O = XMP + NADH + H(+) [RHEA:11708]

Pathway: XMP biosynthesis via de novo pathway (purine metabolism) in Thiohalocapsa marina.
